C5-Branched dibasic acid metabolism in Mycobacterium engbaekii
Subsystem of 188915.3 (emmamglass/ProbioticsAndWomensHealth), a genome-scale metabolic model of Mycobacterium engbaekii. It holds 4 reactions and 8 genes.
The model file names no subsystems; reactions are grouped by the subsystem or pathway that their identifiers have in BiGG, VMH, KEGG or MetaCyc, so a group may be only a fragment of its pathway.
Gene identifiers with a prefix, such as mhib:MHIB_03940, appear to be sequence matches in KEGG and can belong to other species.

1. Itaconate--CoA ligase (ADP-forming), EC 6.2.1.5
   Itaconate + ATP + CoA <=> Itaconyl-CoA + ADP + Phosphate  (cytosol)
   Genes: mhib:MHIB_03940 or mhib:MHIB_03950

2. Succinyl-CoA:citramalate CoA-transferase, EC 2.8.3.20, 2.8.3.7
   Succinyl-CoA + Itaconate <=> Succinate + Itaconyl-CoA  (cytosol)
   Genes: spav:Spa2297_13590 or mhib:MHIB_02430 or acr:Acry_2578

3. Succinyl-CoA:citramalate CoA-transferase, EC 2.8.3.7
   S-Citramalate + Succinyl-CoA <=> Succinate + L-Citramalyl-CoA  (cytosol)
   Genes: rrs:RoseRS_4175 or app:CAP2UW1_2506 or spav:Spa2297_13590 or mhib:MHIB_02430 or acr:Acry_2578

4. (3S)-Citramalyl-Coa Hydro-Lyase (Itaconyl-Coa-Forming), EC 4.2.1.56
   L-Citramalyl-CoA <=> H2O + Itaconyl-CoA  (cytosol)
   Genes: mip:AXH82_14610

Genes: mhib:MHIB_03940, mhib:MHIB_03950, rrs:RoseRS_4175, app:CAP2UW1_2506, spav:Spa2297_13590, mhib:MHIB_02430, acr:Acry_2578, mip:AXH82_14610